Organism: Parvibium lacunae. Proteins placed by automatic annotation (unreviewed entries).

Other members. Genes: acpP (DU000_05260, A0A368L3R1)

Pathway: KDO(2)-lipid A biosynthesis (glycolipid biosynthesis) in Parvibium lacunae.
